A KEGG organism pathway
Organism: Archaeon GW2011_AR10 (Prokaryotes > Archaea > unclassified Archaea)
The steps and any description are KEGG's general ones. This genome's genes are matched to them by orthology.

[Reactions]
* Agmatine => Putrescine. Agmatine + H2O <=> Putrescine + Urea (R01157, EC 3.5.3.11). Catalysed by agmatinase: QT03_C0001G0936.
* L-Arginine <=> Guanidinoacetate. L-Arginine + Glycine <=> L-Ornithine + Guanidinoacetate (R00565, EC 2.1.4.1). Catalysed by glycine amidinotransferase: QT03_C0001G0659.
* 4-Aminobutanoate => 4-Guanidinobutanoate. L-Arginine + 4-Aminobutanoate <=> L-Ornithine + 4-Guanidinobutanoate (R01989, EC 2.1.4.1). Catalysed by glycine amidinotransferase: QT03_C0001G0659.
* L-erythro-4-Hydroxyglutamate => (4R)-4-Hydroxy-2-oxoglutarate. L-erythro-4-Hydroxyglutamate + 2-Oxoglutarate <=> (4R)-4-Hydroxy-2-oxoglutarate + L-Glutamate (R05052, EC 2.6.1.1). Catalysed by aspartate aminotransferase: QT03_C0001G0268.

Name of this pathway: Arginine and proline metabolism - Archaeon GW2011_AR10
KEGG pathway agw00330
Class: Metabolism > Amino acid metabolism
